Polyprenyl Metabolism in Curvibacter delicatus NBRC 14919
Subsystem of EMBL GEMs Curvibacter delicatus NBRC 14919, a genome-scale metabolic model of Curvibacter delicatus NBRC 14919. It holds 3 reactions and 2 genes.
The model file names no subsystems; reactions are grouped by the subsystem or pathway that their identifiers have in BiGG, VMH, KEGG or MetaCyc, so a group may be only a fragment of its pathway.

reaction | equation | compartment | EC | gene rule | PMID
Decaprenyl synthase | Farnesyl diphosphate + 7 Isopentenyl diphosphate → 7 Diphosphate + All trans Decaprenyl diphosphate | cytosol | 2.5.1.91 | WP_066705977.1 | -
Undecaprenyl-diphosphate synthase | Isopentenyl diphosphate + All trans Decaprenyl diphosphate → Diphosphate + Undecaprenyl diphosphate | cytosol | - | WP_066705977.1 | -
2C-methyl-D-erythritol 2,4 cyclodiphosphate dehydratase | 2-C-methyl-D-erythritol 2,4-cyclodiphosphate + H+ → 1-hydroxy-2-methyl-2-(E)-butenyl 4-diphosphate + H2O | cytosol | - | WP_066704383.1 | -